One subsystem of 651561.15 (emmamglass/ProbioticsAndWomensHealth), a genome-scale metabolic model of Chryseobacterium arthrosphaerae: 17 reactions and 22 genes.
The model file names no subsystems; reactions are grouped by the subsystem or pathway that their identifiers have in BiGG, VMH, KEGG or MetaCyc, so a group may be only a fragment of its pathway.
Gene identifiers with a prefix, such as carh:EGY05_01855, appear to be sequence matches in KEGG and can belong to other species.

reaction | equation | compartment | EC | gene rule | PMID
beta-D-Glucose:NADP+ 1-oxoreductase | NADP + beta-D-Glucose <=> Gluconolactone + NADPH + H+ | cytosol | 1.1.1.119, 1.1.1.47 | carh:EGY05_01855 | -
beta-D-Glucose:NAD+ 1-oxoreductase | NAD + beta-D-Glucose <=> NADH + H+ + Gluconolactone | cytosol | 1.1.1.118, 1.1.1.47 | carh:EGY05_01855 | -
D-Glucono-1,5-lactone lactonohydrolase | H2O + Gluconolactone <=> GLCN + H+ | cytosol | 3.1.1.17 | carh:EGY05_04800 or psl:Psta_4204 | -
D-glucose:ubiquinone oxidoreductase | Q + ALPHA-D-GLUCOSE <=> Gluconolactone + QH2 | cytosol | 1.1.5.2 | rba:RB10127 or hma:pNG7073 | -
Phosphoglucomutase | Ribose 1-phosphate <=> alpha-D-Ribose 5-phosphate | cytosol | 5.4.2.2, 5.4.2.7 | stur:STURON_00823 or carh:EGY05_09930 | -
Transketolase | D-Xylulose5-phosphate + alpha-D-Ribose 5-phosphate <=> Glyceraldehyde3-phosphate + Sedoheptulose7-phosphate | cytosol | 2.2.1.1 | carh:EGY05_02340 or carh:EGY05_02345 | -
D-Fructose 6-phosphate:D-glyceraldehyde-3-phosphate glycolaldehyde transferase | D-Xylulose5-phosphate + D-Erythrose4-phosphate <=> 6-O-phosphonato-beta-D-fructofuranose + Glyceraldehyde3-phosphate | cytosol | 2.2.1.1 | carh:EGY05_02340 or carh:EGY05_02345 | -
2-Deoxy-D-Ribose-5-Phosphate Acetaldehyde-Lyase (D-Glyceraldehyde-3-Phosphate-Forming) | deoxyribose-5-phosphate <=> Acetaldehyde + Glyceraldehyde3-phosphate | cytosol | 4.1.2.4 | tid:Thein_0176 or carh:EGY05_17705 | -
Transaldolase | Glyceraldehyde3-phosphate + Sedoheptulose7-phosphate <=> D-fructose-6-phosphate + D-Erythrose4-phosphate | cytosol | 2.2.1.2 | carh:EGY05_10795 | -
ATP:(R)-glycerate 2-phosphotransferase | ATP + Glycerate <=> ADP + H+ + 2-Phospho-D-glycerate | cytosol | 2.7.1.-, 2.7.1.165, 2.7.1.31 | caer:CSV91_07250 | -
6-Phosphogluconolactonase | 6-phospho-D-glucono-1-5-lactone + H2O <=> 6-Phospho-D-gluconate + H+ | cytosol | 3.1.1.31 | carh:EGY05_11225 | -
Phosphogluconate Dehydrogenase (Decarboxylating) | NADP + 6-Phospho-D-gluconate <=> NADPH + CO2 + D-Ribulose5-phosphate | cytosol | 1.1.1.351, 1.1.1.44 | snu:SPNA45_01674 | -
5-phosphoribose isomerase | ribose-5-phosphate <=> D-Ribulose5-phosphate | cytosol | 5.3.1.6 | carh:EGY05_21825 or pcay:FRD00_24375 | -
Erythrose-4-Phosphate Epimerase | D-Ribulose5-phosphate <=> D-Xylulose5-phosphate | cytosol | 5.1.3.1 | carh:EGY05_07050 | -
Ribokinase | D-Ribose + ATP <=> ADP + H+ + ribose-5-phosphate | cytosol | 2.7.1.15 | carh:EGY05_16625 or pvl:AOB99_08105 or mbj:KQ51_01759 | -
5-phosphoribose pyrophosphorylase | ATP + ribose-5-phosphate <=> AMP + H+ + PRPP | cytosol | 2.7.6.1 | carh:EGY05_22795 | -
Deoxyribokinase | ADP + H+ + deoxyribose-5-phosphate <=> Thyminose + ATP | cytosol | 2.7.1.15 | carh:EGY05_16625 or pvl:AOB99_08105 or mbj:KQ51_01759 | -

Subsystem: Pentose phosphate pathway